serotonin and melatonin biosynthesis

Organism: Zea mays CML333
Source: MaizeGDB_E2P2_CML333 E2P2 pathway table (computationally predicted pathway/genome database)

Identifier: PWY-6030
Pathway class: Hormone, Neurotransmitter, and Signaling Molecule Biosynthesis
Evidence in the reference record: computational

Summary (from the reference record of this pathway):
Background Serotonin and melatonin are both derived from the amino acid L-tryptophan. Serotonin is a monoamine neurotransmitter found in the CNS and gut. In the CNS, it is causally involved in the regulation of mood, sleep, appetite, memory and learning [PMID 16615082]. Modulation of serotonin at synapses is the modus operandi of several classes of antidepressants. Serotonin in the periphery is expressed in the enterochromaffin cells of the gastrointestinal tract and regulates gut motility. Released from the enterochromaffin cells, it is taken up by platelets and plays a role in primary homeostasis and cell mediated immune responses [PMID 19630576]. Circulating serotonin derived from peripheral tissues is primarily metabolized in the liver to 5-hydroxyindole acetate, which is excreted in the urine, see serotonin degradation. Melatonin is a hormone regulating a number of different physiological functions including sleep induction, circadian rhythm, oxidative stress and immune response [PMID 9674691]. It is synthesized nocturnally in the pineal gland [PMID 20478436]. About this Pathway The biosynthesis of serotonin and melatonin utilize some common reactions starting from L-tryptophan. Tryptophan hydroxylase catalyzes the rate-limiting step of serotonin biosynthesis, the oxidation of L-tryptophan to 5-hydroxy-L-tryptophan [PMID 12379098]. The reaction, which occurs in the presence of molecular oxygen, requires tetrahydrobiopterin as a cofactor. Aromatic L-amino-acid decarboxylase is a pyridoxal 5-phosphate (PLP)-dependent enzyme that catalyzes the decarboxylation of 5-hydroxy-L-tryptophan to the indoleamine serotonin [PMID 1540578]. Serotonin N-acetyltransferase catalyzes the N-acetylation of serotonin to N-acetylserotonin, the rate-limiting step in melatonin synthesis. It is this enzyme which controls the circadian rhythm of melatonin production by the pineal gland. In all vertebrates, enzyme activity is highest at night time and activity decreases very rapidly upon exposure to light [PMID 9238858]. Rhythms in the mammalian pineal gland are set by afferent information derived from the endogenous clock in the hypothalamic suprachiasmatic nucleus (SCN). Acetylserotonin O-methyltransferase is the last enzyme of the melatonin biosynthesis pathway, catalyzing the transfer of a methyl group from S-adenosyl-L-methionine onto N-acetyl-serotonin, to produce melatonin. Melatonin levels are under strong genetic influence and have heterogeneous expression among individuals [PMID 21517957]. Abnormal melatonin synthesis has been reported as a risk factor for a variety of medical conditions, such as diabetes and psychiatric disorders [PMID 18516223].

Reactions in order:
1. (6R)-L-erythro-5,6,7,8-tetrahydrobiopterin + L-tryptophan + dioxygen => 5-hydroxy-L-tryptophan + 4a-hydroxy-L-erythro-5,6,7,8-tetrahydrobiopterin (EC 1.14.16.4; TRYPTOPHAN-5-MONOOXYGENASE-RXN)
   no enzyme is linked to this step in the database
2. 5-hydroxy-L-tryptophan + H+ => serotonin + CO2 (EC 4.1.1.28; RXN3DJ-170)
   enzyme: aromatic-L-amino-acid decarboxylase, encoded by Zm00026ab167350, Zm00026ab174760, Zm00026ab419520, Zm00026ab419530
3. acetyl-CoA + serotonin => H+ + coenzyme A + N-acetyl-serotonin (EC 2.3.1.87; RXN3DJ-35528)
   enzyme: aralkylamine N-acetyltransferase, encoded by Zm00026ab262750, Zm00026ab287420, Zm00026ab293890
4. S-adenosyl-L-methionine + N-acetyl-serotonin => H+ + S-adenosyl-L-homocysteine + melatonin (EC 2.1.1.4; ACETYLSEROTONIN-O-METHYLTRANSFERASE-RXN)
   enzyme: acetylserotonin O-methyltransferase, encoded by Zm00026ab039920, Zm00026ab172280

Genes (9): Zm00026ab167350, Zm00026ab174760, Zm00026ab419520, Zm00026ab419530, Zm00026ab262750, Zm00026ab287420, Zm00026ab293890, Zm00026ab039920, Zm00026ab172280
